Agrobacterium tumefaciens Yub002
================================

Carbohydrate-active enzymes of this genome, by CAZy family (locus or protein name [GenBank protein]).
Taxonomy ID: 358
Lineage: cellular organisms; Bacteria; Pseudomonadati; Pseudomonadota; Alphaproteobacteria; Hyphomicrobiales; Rhizobiaceae; Rhizobium/Agrobacterium group; Agrobacterium; complex; Agrobacterium tumefaciens
Glycoside Hydrolases (GH) in 56 proteins; GlycosylTransferases (GT) in 59 proteins; Polysaccharide Lyases (PL) in 2 proteins; Carbohydrate Esterases (CE) in 3 proteins; Carbohydrate-Binding Modules (CBM) in 8 proteins

GH1 (1): FY157_16005 [UXR93225.1]
GH2 (2): FY157_05840 [UXR91212.1]; FY157_10815 [UXR92129.1]
GH3 (1): FY157_06670 (NagZ) [UXR91363.1]
GH4 (2): FY157_15085 [UXR93047.1]; FY157_15060 [UXR93042.1]
GH8 (1): FY157_21375 [UXR94222.1]
GH10 (1): FY157_09670 [UXR91920.1]
GH13 (5): FY157_01130 [UXR92666.1]; FY157_09320 [UXR91855.1]; FY157_26315 [UXR95352.1]; FY157_18595 (AmyA) [UXR93701.1]; FY157_27440 [UXR95451.1]
GH15 (1): FY157_22840 [UXR94501.1]
GH16 (2): FY157_20145 [UXR93982.1]; FY157_17850 [UXR93562.1]
GH19 (1): FY157_02845 [UXR90654.1]
GH20 (1): FY157_10920 [UXR92148.1]
GH23 (5): FY157_08490 [UXR91701.1]; FY157_08465 [UXR91697.1]; FY157_03185 [UXR90716.1]; FY157_14155 [UXR94636.1]; FY157_22475 [UXR94718.1]
GH24 (1): FY157_04330 [UXR90932.1]
GH25 (2): FY157_08505 [UXR91704.1]; FY157_13180 [UXR92575.1]
GH26 (1): FY157_21350 [UXR94217.1]
GH28 (2): FY157_22235 [UXR94387.1]; FY157_15640 [UXR93153.1]
GH31 (1): FY157_21480 [UXR94243.1]
GH32 (1): FY157_02795 [UXR90647.1]
GH33 (1): FY157_18890 [UXR93755.1]
GH51 (1): FY157_22395 [UXR94417.1]
GH88 (1): FY157_16860 [UXR93385.1]
GH102 (1): FY157_12130 [UXR92379.1]
GH103 (4): FY157_12520 [UXR92451.1]; FY157_10270 [UXR92032.1]; FY157_08510 [UXR91705.1]; FY157_19195 [UXR93810.1]
GH105 (2): FY157_15635 [UXR93152.1]; FY157_22240 [UXR94388.1]
GH140 (1): FY157_23000 [UXR94528.1]
GH144 (1): FY157_05610 (fragment) [UXR92707.1]
GH154 (2): FY157_22375 [UXR94413.1]; FY157_16840 [UXR93381.1]
GHnc (5): FY157_10060 [UXR91993.1]; FY157_01020 [UXR90318.1]; FY157_22910 [UXR94512.1]; FY157_20205 [UXR93994.1]; FY157_26450 [UXR95267.1]
GT1 (2): FY157_10890 [UXR92142.1]; FY157_10900 [UXR92144.1]
GT2 (16): FY157_08965 [UXR92742.1]; FY157_00560 [UXR90235.1]; FY157_09680 [UXR91922.1]; FY157_09675 [UXR91921.1]; FY157_21365 (BcsA) [UXR94220.1]; FY157_22980 [UXR94524.1]; FY157_17825 [UXR93558.1]; FY157_17865 [UXR93565.1]; FY157_15525 [UXR93130.1]; FY157_25545 [UXR95074.1]; FY157_17870 [UXR93566.1]; FY157_17835 [UXR93560.1]; FY157_15495 [UXR93125.1]; FY157_15450 [UXR93116.1]; FY157_17860 [UXR93564.1]; FY157_21340 [UXR94215.1]
GT2+GT4 (1): FY157_15460 [UXR93118.1]
GT4 (15): FY157_08795 [UXR91760.1]; FY157_04490 [UXR90961.1]; FY157_01445 [UXR90398.1]; FY157_10855 [UXR92136.1]; FY157_10895 [UXR92143.1]; FY157_09330 [UXR91856.1]; FY157_23030 [UXR94534.1]; FY157_20170 [UXR93987.1]; FY157_22995 [UXR94527.1]; FY157_21555 [UXR94257.1]; FY157_23035 [UXR94728.1]; FY157_20210 [UXR93995.1]; FY157_20175 [UXR93988.1]; FY157_23025 [UXR94533.1]; FY157_20165 [UXR93986.1]
GT5 (3): FY157_13795 (GlgA) [UXR92819.1]; FY157_17750 (GlgA) [UXR93544.1]; FY157_25070 (GlgA) [UXR94991.1]
GT19 (1): FY157_05200 (LpxB) [UXR91092.1]
GT21 (1): FY157_07150 [UXR91449.1]
GT25 (2): FY157_08225 [UXR91652.1]; FY157_07115 [UXR91442.1]
GT26 (1): FY157_09690 [UXR91923.1]
GT28 (1): FY157_08400 (MurG) [UXR91685.1]
GT30 (1): FY157_01625 [UXR90433.1]
GT35 (1): FY157_17735 [UXR93541.1]
GT51 (5): FY157_02760 [UXR90641.1]; FY157_12580 [UXR92462.1]; FY157_11530 (MtgA) [UXR92763.1]; FY157_04970 [UXR91049.1]; FY157_19750 (PbpC) [UXR93910.1]
GT84+GH189+GH94 (1): FY157_11575 [UXR92276.1]
GT119 (1): FY157_08405 (FtsW) [UXR91686.1]
GT121 (2): FY157_00575 [UXR90237.1]; FY157_09655 [UXR91918.1]
GTnc (4): FY157_01760 [UXR90457.1]; FY157_01095 (fragment) [UXR90332.1]; FY157_17855 [UXR93563.1]; FY157_20225 [UXR93998.1]
PL15 (1): FY157_23075 [UXR94541.1]
PL33 (1): FY157_16875 [UXR93388.1]
CE4 (1): FY157_09490 (PuuE) [UXR91886.1]
CE9 (1): FY157_10975 (NagA) [UXR92159.1]
CE11 (1): FY157_08355 [UXR91677.1]
CBM48+GH13 (4): FY157_13800 (TreZ) [UXR92820.1]; FY157_17760 (GlgX) [UXR93546.1]; FY157_25060 (TreZ) [UXR94989.1]; FY157_17740 (GlgB) [UXR93542.1]
CBM50 (3): FY157_12265 (LysM) [UXR92406.1]; FY157_03385 [UXR90755.1]; FY157_19235 [UXR93816.1]
CBM50+CBM50 (1): FY157_06625 [UXR92716.1]